EMBL GEMs Rheinheimera salexigens KH87: Murein Biosynthesis
Organism: Rheinheimera salexigens KH87
12 reactions and 7 genes.
The model file names no subsystems; reactions are grouped by the subsystem or pathway that their identifiers have in BiGG, VMH, KEGG or MetaCyc, so a group may be only a fragment of its pathway.

1. Murein D,D-carboxypeptidase (murein5p3p) (periplasm) (MDDCP5pp), EC 3.4.16.4
   H2O + Two linked disacharide pentapeptide and tripeptide murein units (uncrosslinked, middle of chain) => D-Alanine + Two linked disacharide tetrapeptide and tripeptide murein units (uncrosslinked, middle of chain)  (periplasm)
   Genes: WP_083256639.1

2. Murein L,D-carboxypeptidase (murein4p3p) (periplasm) (MLDCP2Bpp), EC 3.4.17.13
   H2O + Two linked disacharide tetrapeptide and tripeptide murein units (uncrosslinked, middle of chain) => D-Alanine + Two linked disacharide tripeptide murein units (uncrosslinked, middle of chain)  (periplasm)

3. Murein polymerizing transglycosylase (MPTG)
   2 Undecaprenyl-diphospho-N-acetylmuramoyl-(N-acetylglucosamine)-L-ala-D-glu-meso-2,6-diaminopimeloyl-D-ala-D-ala [cytosol] => 2 H+ [cytosol] + 2 Undecaprenyl diphosphate [cytosol] + Two linked disacharide pentapeptide murein units (uncrosslinked, middle of chain) [periplasm]
   Genes: WP_070048571.1 or WP_070049463.1 or WP_083256665.1 or (WP_070048571.1 and WP_070050272.1) or (WP_070049463.1 and WP_070050272.1) or (WP_070050272.1 and WP_083256665.1)

4. Murein crosslinking transpeptidase 1A:(A2pm->D-ala) (periplasm) (MCTP1App)
   Two linked disacharide pentapeptide murein units (uncrosslinked, middle of chain) => D-Alanine + Two disacharide linked murein units, pentapeptide crosslinked tetrapeptide (A2pm->D-ala) (middle of chain)  (periplasm)
   Genes: WP_070048459.1 or WP_070048571.1 or WP_070050942.1 or WP_083256665.1

5. Murein D,D-carboxypeptidase (murein5px4p) (periplasm) (MDDCP1pp), EC 3.4.16.4
   H2O + Two disacharide linked murein units, pentapeptide crosslinked tetrapeptide (A2pm->D-ala) (middle of chain) => D-Alanine + Two disacharide linked murein units, tetrapeptide corsslinked tetrapeptide (A2pm->D-ala) (middle of chain)  (periplasm)
   Genes: WP_083256639.1

6. Murein crosslinking transpeptidase 1B:(A2pm->A2pm) (periplasm) (MCTP1Bpp)
   Two linked disacharide pentapeptide murein units (uncrosslinked, middle of chain) => D-Alanyl-D-alanine + Two disacharide linked murein units, pentapeptide corsslinked tripeptide (A2pm->A2pm) (middle of chain)  (periplasm)
   Genes: WP_070048571.1 or WP_083256665.1

7. Murein D,D-carboxypeptidase (murein5p5p) (periplasm) (MDDCP3pp), EC 3.4.16.4
   H2O + Two linked disacharide pentapeptide murein units (uncrosslinked, middle of chain) => D-Alanine + Two linked disacharide pentapeptide and tetrapeptide murein units (uncrosslinked, middle of chain)  (periplasm)
   Genes: WP_083256639.1

8. Murein D,D-carboxypeptidase (murein5p4p) (periplasm) (MDDCP4pp), EC 3.4.16.4
   H2O + Two linked disacharide pentapeptide and tetrapeptide murein units (uncrosslinked, middle of chain) => D-Alanine + Two linked disacharide tetrapeptide murein units (uncrosslinked, middle of chain)  (periplasm)
   Genes: WP_083256639.1

9. Murein L,D-carboxypeptidase (murein4p4p) (periplasm) (MLDCP1Bpp), EC 3.4.17.13
   H2O + Two linked disacharide tetrapeptide murein units (uncrosslinked, middle of chain) => D-Alanine + Two linked disacharide tetrapeptide and tripeptide murein units (uncrosslinked, middle of chain)  (periplasm)

10. Murein polymerizing transglycosylase 2 (three linked units) (MPTG2)
   Undecaprenyl-diphospho-N-acetylmuramoyl-(N-acetylglucosamine)-L-ala-D-glu-meso-2,6-diaminopimeloyl-D-ala-D-ala [cytosol] + Two linked disacharide pentapeptide murein units (uncrosslinked, middle of chain) [periplasm] => H+ [cytosol] + Undecaprenyl diphosphate [cytosol] + Three linked disacharide pentapeptide murein units (uncrosslinked, middle of chain) [periplasm]
   Genes: WP_070048571.1 or WP_070049463.1 or WP_083256665.1 or (WP_070048571.1 and WP_070050272.1) or (WP_070049463.1 and WP_070050272.1) or (WP_070050272.1 and WP_083256665.1)

11. Murein crosslinking transpeptidase 1A:(A2pm->D-ala) (periplasm) (MCTP2App)
   Three linked disacharide pentapeptide murein units (uncrosslinked, middle of chain) => 2 D-Alanine + Three disacharide linked murein units (pentapeptide crosslinked tetrapeptide (A2pm->D-ala) tetrapeptide corsslinked tetrapeptide (A2pm->D-ala)) (middle of chain)  (periplasm)
   Genes: WP_070048459.1 or WP_070048571.1 or WP_070050942.1 or WP_083256665.1

12. Murein D,D-carboxypeptidase (murein5px4px4p) (periplasm) (MDDCP2pp), EC 3.4.16.4
   H2O + Three disacharide linked murein units (pentapeptide crosslinked tetrapeptide (A2pm->D-ala) tetrapeptide corsslinked tetrapeptide (A2pm->D-ala)) (middle of chain) => D-Alanine + Three disacharide linked murein units (tetrapeptide crosslinked tetrapeptide (A2pm->D-ala) & tetrapeptide corsslinked tetrapeptide (A2pm->D-ala)) (middle of chain)  (periplasm)
   Genes: WP_083256639.1